Calvin cycle in Phormidium tenue NIES-30

Class: Carbohydrate biosynthesis. Proteins placed by automatic annotation (unreviewed entries).

Member: fructose-bisphosphatase (EC 3.1.3.11); sedoheptulose-bisphosphatase (EC 3.1.3.37). Genes: NIES30_07560 (A0A1U7J7E5)
  beta-D-fructose 1,6-bisphosphate + H2O = beta-D-fructose 6-phosphate + phosphate [RHEA:11064]
  D-sedoheptulose 1,7-bisphosphate + H2O = D-sedoheptulose 7-phosphate + phosphate [RHEA:17461]
